Menaquinone biosynthesis in Rhodococcus triatomae

Class: Quinol/quinone metabolism. Proteins placed by automatic annotation (unreviewed entries).

Sub-pathway: menaquinol from 1,4-dihydroxy-2-naphthoate
Step 1 of 2: 1,4-dihydroxy-2-naphthoate polyprenyltransferase (EC 2.5.1.74). Genes: menA (SAMN05444695_106102, A0A1G8J8D4)
  an all-trans-polyprenyl diphosphate + 1,4-dihydroxy-2-naphthoate + H(+) = a 2-demethylmenaquinol + CO2 + diphosphate [RHEA:26478]
Step 2 of 2: demethylmenaquinone methyltransferase (EC 2.1.1.163). Genes: menG (SAMN05444695_106134, A0A1G8JB39)
  a 2-demethylmenaquinol + S-adenosyl-L-methionine = a menaquinol + S-adenosyl-L-homocysteine + H(+) [RHEA:42640]

Not placed at a step:
Member: o-succinylbenzoate synthase (EC 4.2.1.113). Genes: menC (SAMN05444695_106127, A0A1G8JB57)
  (1R,6R)-6-hydroxy-2-succinyl-cyclohexa-2,4-diene-1-carboxylate = 2-succinylbenzoate + H2O [RHEA:10196]
Member: 2-succinyl-5-enolpyruvyl-6-hydroxy-3-cyclohexene-1-carboxylic-acid synthase (EC 2.2.1.9). Genes: menD (SAMN05444695_106130, A0A1G8JAL7)
  isochorismate + 2-oxoglutarate + H(+) = 5-enolpyruvoyl-6-hydroxy-2-succinyl-cyclohex-3-ene-1-carboxylate + CO2 [RHEA:25593]
Member: 1,4-dihydroxy-2-naphthoyl-CoA synthase (EC 4.1.3.36). Genes: menB (SAMN05444695_106124, A0A1G8JA37)
  2-succinylbenzoyl-CoA + H(+) = 1,4-dihydroxy-2-naphthoyl-CoA + H2O [RHEA:26562]
